MapMan bin: RNA biosynthesis > RNA polymerase II-dependent transcription > transcription termination > R-loop removal
Species: Sequoiadendron giganteum
Database: MapMan bin assignment (PLAZA 5.0)
Identifier: 15.3.6.2
Parent bin: RNA biosynthesis > RNA polymerase II-dependent transcription > transcription termination
Child terms with annotated genes: RNA biosynthesis > RNA polymerase II-dependent transcription > transcription termination > R-loop removal > R-loop reader protein (ALBA1/2) (3); RNA biosynthesis > RNA polymerase II-dependent transcription > transcription termination > R-loop removal > ribonuclease (RNH1) (3); RNA biosynthesis > RNA polymerase II-dependent transcription > transcription termination > R-loop removal > type-1A topoisomerase (TOP3b) (1)

RNA biosynthesis > RNA polymerase II-dependent transcription > transcription termination > R-loop removal > R-loop reader protein (ALBA1/2) (3):
SEGI_22999, SEGI_07972, SEGI_11011

RNA biosynthesis > RNA polymerase II-dependent transcription > transcription termination > R-loop removal > ribonuclease (RNH1) (3):
SEGI_23191, SEGI_30262, SEGI_39148

RNA biosynthesis > RNA polymerase II-dependent transcription > transcription termination > R-loop removal > type-1A topoisomerase (TOP3b) (1):
SEGI_13382
